Organism: Hoeflea phototrophica DFL-43. Proteins placed by automatic annotation (unreviewed entries).

Sub-pathway: 3-deoxy-D-manno-octulosonate from D-ribulose 5-phosphate
Step 2 of 3: 3-deoxy-8-phosphooctulonate synthase (EC 2.5.1.55). Genes: kdsA (HPDFL43_07494, A9D8Q8)
  D-arabinose 5-phosphate + phosphoenolpyruvate + H2O = 3-deoxy-alpha-D-manno-2-octulosonate-8-phosphate + phosphate [RHEA:14053]

Pathway: 3-deoxy-D-manno-octulosonate biosynthesis (carbohydrate biosynthesis) in Hoeflea phototrophica DFL-43.
